L-isoleucine biosynthesis in Sandaracinus amylolyticus

Class: Amino-acid biosynthesis. Proteins placed by automatic annotation (unreviewed entries).

Sub-pathway: 2-oxobutanoate from pyruvate
Step 1 of 3: (R)-citramalate synthase (EC 2.3.3.21). Genes: DB32_005206 (A0A0F6YKF3)
  pyruvate + acetyl-CoA + H2O = (3R)-citramalate + CoA + H(+) [RHEA:19045]

Sub-pathway: L-isoleucine from 2-oxobutanoate
Step 1 of 4: acetolactate synthase (EC 2.2.1.6). Genes: DB32_005211 (A0A0F6W5K8), DB32_005212 (A0A0F6YJH1)
  2 pyruvate + H(+) = (2S)-2-acetolactate + CO2 [RHEA:25249]
Step 2 of 4: ketol-acid reductoisomerase (NADP(+)) (EC 1.1.1.86); ketol-acid reductoisomerase [NAD(P)(+)] (EC 1.1.1.383). Genes: ilvC (DB32_005210, A0A0F6W5N6)
  (2R)-2,3-dihydroxy-3-methylbutanoate + NADP(+) = (2S)-2-acetolactate + NADPH + H(+) [RHEA:22068]
  (2R,3R)-2,3-dihydroxy-3-methylpentanoate + NADP(+) = (S)-2-ethyl-2-hydroxy-3-oxobutanoate + NADPH + H(+) [RHEA:13493]
Step 3 of 4: dihydroxy-acid dehydratase (EC 4.2.1.9). Genes: ilvD (DB32_005213, A0A0F6SG47)
  (2R,3R)-2,3-dihydroxy-3-methylpentanoate = (S)-3-methyl-2-oxopentanoate + H2O [RHEA:27694]
  (2R)-2,3-dihydroxy-3-methylbutanoate = 3-methyl-2-oxobutanoate + H2O [RHEA:24809]
Step 4 of 4: branched-chain-amino-acid transaminase (EC 2.6.1.42). Genes: ilvE (DB32_004546, A0A0F6YJ23)
  L-leucine + 2-oxoglutarate = 4-methyl-2-oxopentanoate + L-glutamate [RHEA:18321]
  L-isoleucine + 2-oxoglutarate = (S)-3-methyl-2-oxopentanoate + L-glutamate [RHEA:24801]
  L-valine + 2-oxoglutarate = 3-methyl-2-oxobutanoate + L-glutamate [RHEA:24813]
Step 4 of 4: branched-chain-amino-acid transaminase (EC 2.6.1.42). Genes: DB32_006067 (A0A0F6W6Q8)
  L-leucine + 2-oxoglutarate = 4-methyl-2-oxopentanoate + L-glutamate [RHEA:18321]
  L-valine + 2-oxoglutarate = 3-methyl-2-oxobutanoate + L-glutamate [RHEA:24813]
  L-isoleucine + 2-oxoglutarate = (S)-3-methyl-2-oxopentanoate + L-glutamate [RHEA:24801]
